MapMan bin: Solute transport > carrier-mediated transport > MFS superfamily > SP family > monosaccharide transporter (STP)
Species: Chenopodium quinoa
Database: MapMan bin assignment (PLAZA 5.0)
Identifier: 24.2.2.1.6
Parent bin: Solute transport > carrier-mediated transport > MFS superfamily > SP family

Genes assigned to this bin (21):
- AUR62012483
- LOC110706571 (sugar transport protein 5)
- LOC110717864 (hexose carrier protein HEX6-like)
- AUR62021443
- LOC110689301 (hexose carrier protein HEX6-like)
- AUR62017295
- AUR62024437
- AUR62032250
- AUR62032958
- LOC110702103 (sugar transport protein 10-like)
- AUR62038103
- AUR62010655
- AUR62010436
- LOC110705141 (sugar transport protein 1-like)
- AUR62010931
- LOC110738255 (sugar transport protein 7-like)
- LOC110711389 (sugar transport protein 7-like)
- LOC110693519 (sugar carrier protein C-like)
- LOC110685102 (sugar transport protein 13-like)
- LOC110707165 (sugar transport protein 8-like)
- LOC110720240 (sugar transport protein 7-like)
